Arginine and proline metabolism - Sodalis endosymbiont of Henestaris halophilus
KEGG pathway seny00330
Organism: Sodalis endosymbiont of Henestaris halophilus (Prokaryotes > Bacteria > Enterobacteria > Sodalis)
Derived from the reference map by orthology, which does not show that the pathway is active here.
Only part of this genome's gene assignments is listed here.
Class: Metabolism > Amino acid metabolism

[Reactions]
  Putrescine => N-Acetylputrescine. Acetyl-CoA + Putrescine <=> CoA + N-Acetylputrescine (R01154, EC 2.3.1.57). Catalysed by diamine N-acetyltransferase: speG (HBA_0848).
